Organism: Leptomonas pyrrhocoris. Proteins placed by automatic annotation (unreviewed entries).

Other members. Genes: ABB37_08278 (A0A0M9FTG8), ABB37_08279 (A0A0M9FTP6), ABB37_08277 (A0A0N0DSC7), ABB37_08276 (A0A0N0VDN7)

Pathway: L-alanine degradation via transaminase pathway (amino-acid degradation) in Leptomonas pyrrhocoris.
